LPS lipid A biosynthesis in Vibrio nereis

Class: Bacterial outer membrane biogenesis. Proteins placed by automatic annotation (unreviewed entries).

Member: UDP-N-acetylglucosamine diphosphorylase (EC 2.7.7.23); glucosamine-1-phosphate N-acetyltransferase (EC 2.3.1.157). Genes: glmU (AKJ17_03080, A0A0M0HS44)
  N-acetyl-alpha-D-glucosamine 1-phosphate + UTP + H(+) = UDP-N-acetyl-alpha-D-glucosamine + diphosphate [RHEA:13509]
  alpha-D-glucosamine 1-phosphate + acetyl-CoA = N-acetyl-alpha-D-glucosamine 1-phosphate + CoA + H(+) [RHEA:13725]
Member: UDP-3-O-(3-hydroxymyristoyl)glucosamine N-acyltransferase (EC 2.3.1.191). Genes: lpxD (AKJ17_15790, A0A0M0HKI7)
  a UDP-3-O-[(3R)-3-hydroxyacyl]-alpha-D-glucosamine + a (3R)-hydroxyacyl-[ACP] = a UDP-2-N,3-O-bis[(3R)-3-hydroxyacyl]-alpha-D-glucosamine + holo-[ACP] + H(+) [RHEA:53836]
Member: lipid-A-disaccharide synthase (EC 2.4.1.182). Genes: lpxB (AKJ17_15805, A0A0M0HL98)
  a lipid X + a UDP-2-N,3-O-bis[(3R)-3-hydroxyacyl]-alpha-D-glucosamine = a lipid A disaccharide + UDP + H(+) [RHEA:67828]
